Peaxi162Scf00159g00167 targets (part 3 of 5)
Petunia axillaris, PlantRegMap

Method: promoter scan with the factor's binding motif, no further support

Genes with the motif in their promoter, continued:
Peaxi162Scf00193g00724, Peaxi162Scf00194g00019, Peaxi162Scf00194g00316, Peaxi162Scf00194g00512, Peaxi162Scf00194g00520, Peaxi162Scf00194g00726, Peaxi162Scf00194g00727, Peaxi162Scf00194g00929, Peaxi162Scf00194g00939, Peaxi162Scf00195g00002, Peaxi162Scf00195g00027, Peaxi162Scf00195g00095, Peaxi162Scf00195g00104, Peaxi162Scf00195g00519, Peaxi162Scf00195g00617, Peaxi162Scf00195g01019, Peaxi162Scf00195g01214, Peaxi162Scf00195g01217, Peaxi162Scf00195g01222, Peaxi162Scf00196g00076, Peaxi162Scf00196g00088, Peaxi162Scf00196g00318, Peaxi162Scf00196g00613, Peaxi162Scf00196g01021, Peaxi162Scf00196g01022,
Peaxi162Scf00197g00004, Peaxi162Scf00197g00017, Peaxi162Scf00197g00034, Peaxi162Scf00197g00045, Peaxi162Scf00198g00024, Peaxi162Scf00198g00043, Peaxi162Scf00198g00088, Peaxi162Scf00198g00098, Peaxi162Scf00198g00411, Peaxi162Scf00198g00513, Peaxi162Scf00198g01030, Peaxi162Scf00198g01112, Peaxi162Scf00198g01120, Peaxi162Scf00198g01525, Peaxi162Scf00199g00517, Peaxi162Scf00199g00915, Peaxi162Scf00199g01018, Peaxi162Scf00199g01019, Peaxi162Scf00200g00051, Peaxi162Scf00200g00121, Peaxi162Scf00200g01611, Peaxi162Scf00201g00023, Peaxi162Scf00201g00118, Peaxi162Scf00201g00128, Peaxi162Scf00201g00243,
Peaxi162Scf00201g00248, Peaxi162Scf00201g00329, Peaxi162Scf00202g00111, Peaxi162Scf00202g00189, Peaxi162Scf00203g00044, Peaxi162Scf00203g00081, Peaxi162Scf00203g00113, Peaxi162Scf00203g00142, Peaxi162Scf00203g00315, Peaxi162Scf00203g00716, Peaxi162Scf00203g01110, Peaxi162Scf00203g01315, Peaxi162Scf00203g01423, Peaxi162Scf00204g00057, Peaxi162Scf00204g00079, Peaxi162Scf00204g00085, Peaxi162Scf00204g00096, Peaxi162Scf00204g00167, Peaxi162Scf00204g00622, Peaxi162Scf00205g00010, Peaxi162Scf00205g00039, Peaxi162Scf00205g00053, Peaxi162Scf00205g00121, Peaxi162Scf00205g00134, Peaxi162Scf00205g00139,
Peaxi162Scf00205g00218, Peaxi162Scf00205g00619, Peaxi162Scf00205g00817, Peaxi162Scf00205g00923, Peaxi162Scf00205g00925, Peaxi162Scf00205g00929, Peaxi162Scf00205g00930, Peaxi162Scf00205g01127, Peaxi162Scf00205g01133, Peaxi162Scf00205g01218, Peaxi162Scf00206g00019, Peaxi162Scf00206g00045, Peaxi162Scf00206g00079, Peaxi162Scf00206g01012, Peaxi162Scf00206g01623, Peaxi162Scf00207g00033, Peaxi162Scf00207g00095, Peaxi162Scf00207g00130, Peaxi162Scf00207g00165, Peaxi162Scf00207g00230, Peaxi162Scf00207g00236, Peaxi162Scf00207g00258, Peaxi162Scf00207g00339, Peaxi162Scf00207g00340, Peaxi162Scf00207g00440,
Peaxi162Scf00207g00538, Peaxi162Scf00207g00633, Peaxi162Scf00207g00940, Peaxi162Scf00207g00945, Peaxi162Scf00207g01049, Peaxi162Scf00207g01130, Peaxi162Scf00207g01131, Peaxi162Scf00207g01153, Peaxi162Scf00207g01212, Peaxi162Scf00207g01235, Peaxi162Scf00207g01345, Peaxi162Scf00207g01354, Peaxi162Scf00207g01365, Peaxi162Scf00207g01424, Peaxi162Scf00207g01425, Peaxi162Scf00207g01514, Peaxi162Scf00207g01530, Peaxi162Scf00207g01539, Peaxi162Scf00207g01546, Peaxi162Scf00207g01622, Peaxi162Scf00208g00005, Peaxi162Scf00208g00028, Peaxi162Scf00208g00068, Peaxi162Scf00208g00173, Peaxi162Scf00209g00012,
Peaxi162Scf00209g00086, Peaxi162Scf00209g00095, Peaxi162Scf00209g00111, Peaxi162Scf00209g00131, Peaxi162Scf00209g00226, Peaxi162Scf00209g00227, Peaxi162Scf00209g00232, Peaxi162Scf00209g00326, Peaxi162Scf00209g00411, Peaxi162Scf00209g00412, Peaxi162Scf00209g00838, Peaxi162Scf00209g00940, Peaxi162Scf00210g00153, Peaxi162Scf00211g00113, Peaxi162Scf00211g00315, Peaxi162Scf00211g01735, Peaxi162Scf00211t00025, Peaxi162Scf00212g00717, Peaxi162Scf00212t00071, Peaxi162Scf00213g00071, Peaxi162Scf00213g00102, Peaxi162Scf00213g00132, Peaxi162Scf00213g00914, Peaxi162Scf00213g00939, Peaxi162Scf00213g00940,
Peaxi162Scf00213g01026, Peaxi162Scf00213g01516, Peaxi162Scf00213g01731, Peaxi162Scf00214g00011, Peaxi162Scf00214g00069, Peaxi162Scf00214g01312, Peaxi162Scf00214g01313, Peaxi162Scf00215g00010, Peaxi162Scf00215g00032, Peaxi162Scf00215g00313, Peaxi162Scf00215g00412, Peaxi162Scf00215g01214, Peaxi162Scf00215g10114, Peaxi162Scf00216g00037, Peaxi162Scf00216g00116, Peaxi162Scf00216g00145, Peaxi162Scf00217g00412, Peaxi162Scf00217g00619, Peaxi162Scf00217g00621, Peaxi162Scf00217g00911, Peaxi162Scf00217g01214, Peaxi162Scf00218g00063, Peaxi162Scf00218g00174, Peaxi162Scf00218g00178, Peaxi162Scf00218g00314,
Peaxi162Scf00218g00714, Peaxi162Scf00219g00034, Peaxi162Scf00219g00158, Peaxi162Scf00219t00031, Peaxi162Scf00219t00032, Peaxi162Scf00219t00033, Peaxi162Scf00220g00229, Peaxi162Scf00220g00230, Peaxi162Scf00220g00233, Peaxi162Scf00220g00237, Peaxi162Scf00220g00411, Peaxi162Scf00220g00414, Peaxi162Scf00221g01118, Peaxi162Scf00222g00032, Peaxi162Scf00222g00057, Peaxi162Scf00222g00064, Peaxi162Scf00222g00073, Peaxi162Scf00222g00117, Peaxi162Scf00222g00123, Peaxi162Scf00222g00316, Peaxi162Scf00222g00427, Peaxi162Scf00222g00527, Peaxi162Scf00222g00530, Peaxi162Scf00222g00624, Peaxi162Scf00222g00715,
Peaxi162Scf00222g00821, Peaxi162Scf00222g00822, Peaxi162Scf00223g00129, Peaxi162Scf00223g00811, Peaxi162Scf00223g01010, Peaxi162Scf00223g01011, Peaxi162Scf00223g01514, Peaxi162Scf00224g00021, Peaxi162Scf00224g00062, Peaxi162Scf00224g00101, Peaxi162Scf00224g00119, Peaxi162Scf00224g00411, Peaxi162Scf00224g00513, Peaxi162Scf00224g00612, Peaxi162Scf00224g00816, Peaxi162Scf00224g00818, Peaxi162Scf00224g00820, Peaxi162Scf00225g00006, Peaxi162Scf00225g00013, Peaxi162Scf00225g00014, Peaxi162Scf00225g00017, Peaxi162Scf00225g00047, Peaxi162Scf00225g00086, Peaxi162Scf00225g00128, Peaxi162Scf00225g00143,
Peaxi162Scf00225g00522, Peaxi162Scf00225g00625, Peaxi162Scf00226g00112, Peaxi162Scf00227g00019, Peaxi162Scf00227g00108, Peaxi162Scf00227g00113, Peaxi162Scf00227g00312, Peaxi162Scf00227g00611, Peaxi162Scf00228g00045, Peaxi162Scf00228g00059, Peaxi162Scf00228g00112, Peaxi162Scf00228g00224, Peaxi162Scf00228g00736, Peaxi162Scf00228g00912, Peaxi162Scf00229g00134, Peaxi162Scf00229g01114, Peaxi162Scf00229g01118, Peaxi162Scf00229g01513, Peaxi162Scf00230g00067, Peaxi162Scf00231g00011, Peaxi162Scf00231g00024, Peaxi162Scf00231g00033, Peaxi162Scf00231g00048, Peaxi162Scf00231g00061, Peaxi162Scf00231g00116,
Peaxi162Scf00231g00422, Peaxi162Scf00231g00427, Peaxi162Scf00231g00429, Peaxi162Scf00231g01222, Peaxi162Scf00231g01223, Peaxi162Scf00231g10125, Peaxi162Scf00232g00022, Peaxi162Scf00232g00023, Peaxi162Scf00232g00078, Peaxi162Scf00232g00101, Peaxi162Scf00232g00104, Peaxi162Scf00232g00227, Peaxi162Scf00232g00419, Peaxi162Scf00232g00528, Peaxi162Scf00232g00529, Peaxi162Scf00232g00531, Peaxi162Scf00232g01012, Peaxi162Scf00232g01110, Peaxi162Scf00232g01129, Peaxi162Scf00232g10022, Peaxi162Scf00232g10023, Peaxi162Scf00232t00111, Peaxi162Scf00233g00015, Peaxi162Scf00233g00038, Peaxi162Scf00233g00069,
Peaxi162Scf00233g00082, Peaxi162Scf00233g00105, Peaxi162Scf00234g00511, Peaxi162Scf00235g00010, Peaxi162Scf00235g00064, Peaxi162Scf00235g00317, Peaxi162Scf00235g00321, Peaxi162Scf00235g00325, Peaxi162Scf00235g00518, Peaxi162Scf00235g00723, Peaxi162Scf00235g00814, Peaxi162Scf00235g00819, Peaxi162Scf00235g00833, Peaxi162Scf00235t00063, Peaxi162Scf00235t00081, Peaxi162Scf00236g00023, Peaxi162Scf00236g00054, Peaxi162Scf00236g00215, Peaxi162Scf00236g00216, Peaxi162Scf00236g01011, Peaxi162Scf00237g00002, Peaxi162Scf00237g00041, Peaxi162Scf00237g00125, Peaxi162Scf00237g00201, Peaxi162Scf00237g01412,
Peaxi162Scf00237g01814, Peaxi162Scf00237g02224, Peaxi162Scf00238g00032, Peaxi162Scf00238g00091, Peaxi162Scf00238g00125, Peaxi162Scf00238g00131, Peaxi162Scf00238g00413, Peaxi162Scf00238g00612, Peaxi162Scf00238g00810, Peaxi162Scf00238g01311, Peaxi162Scf00238t00021, Peaxi162Scf00239g00023, Peaxi162Scf00240g01425, Peaxi162Scf00241g00015, Peaxi162Scf00241g00024, Peaxi162Scf00241g00053, Peaxi162Scf00241g00218, Peaxi162Scf00241g00325, Peaxi162Scf00241g00528, Peaxi162Scf00241g00624, Peaxi162Scf00241g00812, Peaxi162Scf00241g00813, Peaxi162Scf00241g00914, Peaxi162Scf00242g00092, Peaxi162Scf00242g00093,
Peaxi162Scf00242g00110, Peaxi162Scf00242t00131, Peaxi162Scf00243g00102, Peaxi162Scf00244g00019, Peaxi162Scf00244g00062, Peaxi162Scf00244g00071, Peaxi162Scf00244g00086, Peaxi162Scf00244g00104, Peaxi162Scf00244g00112, Peaxi162Scf00244g00910, Peaxi162Scf00244g00911, Peaxi162Scf00244g01215, Peaxi162Scf00244g01216, Peaxi162Scf00245g00009, Peaxi162Scf00245g00077, Peaxi162Scf00245g00112, Peaxi162Scf00245g00118, Peaxi162Scf00245g00417, Peaxi162Scf00245g01014, Peaxi162Scf00245g01210, Peaxi162Scf00246g00007, Peaxi162Scf00246g00023, Peaxi162Scf00246g00045, Peaxi162Scf00246g00813, Peaxi162Scf00246g01120,
Peaxi162Scf00246g01122, Peaxi162Scf00247g00012, Peaxi162Scf00248g01414, Peaxi162Scf00249g00068, Peaxi162Scf00249g00123, Peaxi162Scf00249g00622, Peaxi162Scf00249g01221, Peaxi162Scf00250g00511, Peaxi162Scf00251g00041, Peaxi162Scf00251g00411, Peaxi162Scf00251g01120, Peaxi162Scf00251g01122, Peaxi162Scf00252g00081, Peaxi162Scf00252g00119, Peaxi162Scf00252g00221, Peaxi162Scf00252g00711, Peaxi162Scf00252g00712, Peaxi162Scf00252g01216, Peaxi162Scf00252t00091, Peaxi162Scf00253g00036, Peaxi162Scf00253g00061, Peaxi162Scf00253g00161, Peaxi162Scf00253g00313, Peaxi162Scf00253g00318, Peaxi162Scf00253g00417,
Peaxi162Scf00253g00512, Peaxi162Scf00253g00517, Peaxi162Scf00253g00622, Peaxi162Scf00253g01125, Peaxi162Scf00253g01127, Peaxi162Scf00254g00038, Peaxi162Scf00254g00621, Peaxi162Scf00255g00006, Peaxi162Scf00255g00011, Peaxi162Scf00255g00320, Peaxi162Scf00255g00322, Peaxi162Scf00255g00912, Peaxi162Scf00255g01020, Peaxi162Scf00255g01114, Peaxi162Scf00255g01120, Peaxi162Scf00256g00024, Peaxi162Scf00256g00812, Peaxi162Scf00256g00817, Peaxi162Scf00257g00078, Peaxi162Scf00257g01624, Peaxi162Scf00257g01626, Peaxi162Scf00258g00009, Peaxi162Scf00258g00023, Peaxi162Scf00258g00114, Peaxi162Scf00258g00118,
Peaxi162Scf00258g00315, Peaxi162Scf00258g00438, Peaxi162Scf00258g00519, Peaxi162Scf00258g00719, Peaxi162Scf00258g00729, Peaxi162Scf00258g00820, Peaxi162Scf00258g00921, Peaxi162Scf00259g00009, Peaxi162Scf00259g00012, Peaxi162Scf00259g00025, Peaxi162Scf00259g00038, Peaxi162Scf00259g00084, Peaxi162Scf00259g00104, Peaxi162Scf00259g00111, Peaxi162Scf00259g00414, Peaxi162Scf00259g00513, Peaxi162Scf00260g00001, Peaxi162Scf00260g00414, Peaxi162Scf00260g00418, Peaxi162Scf00260g00420, Peaxi162Scf00261g00127, Peaxi162Scf00261g01113, Peaxi162Scf00261g01114, Peaxi162Scf00262g00025, Peaxi162Scf00262g00118,
Peaxi162Scf00262g00149, Peaxi162Scf00262g01517, Peaxi162Scf00262t00061, Peaxi162Scf00263g00026, Peaxi162Scf00263g00156, Peaxi162Scf00263g00229, Peaxi162Scf00263g00418, Peaxi162Scf00263g00515, Peaxi162Scf00263g00516, Peaxi162Scf00263g00523, Peaxi162Scf00263g00613, Peaxi162Scf00263g01019, Peaxi162Scf00263g01414, Peaxi162Scf00264g00010, Peaxi162Scf00264g00014, Peaxi162Scf00264g00067, Peaxi162Scf00264g00068, Peaxi162Scf00264g00072, Peaxi162Scf00264g00320, Peaxi162Scf00264g00321, Peaxi162Scf00264g00328, Peaxi162Scf00264g00837, Peaxi162Scf00265g00006, Peaxi162Scf00265g00012, Peaxi162Scf00265g00035,
Peaxi162Scf00265g00313, Peaxi162Scf00266g00035, Peaxi162Scf00266g00069, Peaxi162Scf00266g00512, Peaxi162Scf00266g00716, Peaxi162Scf00267g00035, Peaxi162Scf00267g00059, Peaxi162Scf00267g00138, Peaxi162Scf00267g00139, Peaxi162Scf00267g01017, Peaxi162Scf00268g00024, Peaxi162Scf00268g00039, Peaxi162Scf00268g00052, Peaxi162Scf00268g00087, Peaxi162Scf00268g00117, Peaxi162Scf00268g00310, Peaxi162Scf00268g00613, Peaxi162Scf00268g00614, Peaxi162Scf00268g01017, Peaxi162Scf00268g01210, Peaxi162Scf00268g01215, Peaxi162Scf00268g01216, Peaxi162Scf00269g00079, Peaxi162Scf00269g00151, Peaxi162Scf00269g00314,
Peaxi162Scf00269g00414, Peaxi162Scf00269g00514, Peaxi162Scf00269g01526, Peaxi162Scf00269t00021, Peaxi162Scf00270g00077, Peaxi162Scf00270g00089, Peaxi162Scf00270g00108, Peaxi162Scf00270g00310, Peaxi162Scf00270g00314, Peaxi162Scf00270g00317, Peaxi162Scf00270g00417, Peaxi162Scf00270g00419, Peaxi162Scf00270g00420, Peaxi162Scf00270g00422, Peaxi162Scf00270g00816, Peaxi162Scf00270g00824, Peaxi162Scf00270g01114, Peaxi162Scf00270g01116, Peaxi162Scf00271g00022, Peaxi162Scf00271g00023, Peaxi162Scf00271g00043, Peaxi162Scf00271g00053, Peaxi162Scf00271g00086, Peaxi162Scf00271g00120, Peaxi162Scf00271g00133,
Peaxi162Scf00271g00218, Peaxi162Scf00271g00723, Peaxi162Scf00271g00728, Peaxi162Scf00272g00010, Peaxi162Scf00272g00061, Peaxi162Scf00272g00094, Peaxi162Scf00273g00041, Peaxi162Scf00273g00078, Peaxi162Scf00273g00315, Peaxi162Scf00273g01010, Peaxi162Scf00273g01016, Peaxi162Scf00273g01120, Peaxi162Scf00274g00026, Peaxi162Scf00274g00037, Peaxi162Scf00274g00075, Peaxi162Scf00274g00082, Peaxi162Scf00274g00443, Peaxi162Scf00274g00446, Peaxi162Scf00274g00613, Peaxi162Scf00274g00617, Peaxi162Scf00274g00623, Peaxi162Scf00274g00627, Peaxi162Scf00274g00732, Peaxi162Scf00274g00748, Peaxi162Scf00274g00834,
Peaxi162Scf00274g00835, Peaxi162Scf00274g00838, Peaxi162Scf00274t00081, Peaxi162Scf00275g00015, Peaxi162Scf00275g00021, Peaxi162Scf00275g00064, Peaxi162Scf00275g00115, Peaxi162Scf00276g00010, Peaxi162Scf00276g00123, Peaxi162Scf00276g00130, Peaxi162Scf00276g00131, Peaxi162Scf00276g00132, Peaxi162Scf00276g00312, Peaxi162Scf00276g00413, Peaxi162Scf00276g00810, Peaxi162Scf00276g01016, Peaxi162Scf00280g00033, Peaxi162Scf00280g00034, Peaxi162Scf00280g00051, Peaxi162Scf00280g00088, Peaxi162Scf00281g00113, Peaxi162Scf00281g00313, Peaxi162Scf00281g00710, Peaxi162Scf00282g00074, Peaxi162Scf00282g00075,
Peaxi162Scf00282g00221, Peaxi162Scf00282g00225, Peaxi162Scf00282g00338, Peaxi162Scf00282g00515, Peaxi162Scf00282g00718, Peaxi162Scf00284g00021, Peaxi162Scf00284g00025, Peaxi162Scf00284g00082, Peaxi162Scf00284g00214, Peaxi162Scf00284g00231, Peaxi162Scf00284g00315, Peaxi162Scf00284g00417, Peaxi162Scf00284g00420, Peaxi162Scf00284g00524, Peaxi162Scf00284g00619, Peaxi162Scf00284g00620, Peaxi162Scf00284g00821, Peaxi162Scf00284g00913, Peaxi162Scf00284g01039, Peaxi162Scf00284g01042, Peaxi162Scf00285g00006, Peaxi162Scf00285g00014, Peaxi162Scf00285g00049, Peaxi162Scf00285g00214, Peaxi162Scf00285g00226,
Peaxi162Scf00285g00230, Peaxi162Scf00285g00311, Peaxi162Scf00285g00422, Peaxi162Scf00285g00512, Peaxi162Scf00285g00717, Peaxi162Scf00285g00823, Peaxi162Scf00285g00934, Peaxi162Scf00286g00017, Peaxi162Scf00286g00020, Peaxi162Scf00286g00116, Peaxi162Scf00286g00233, Peaxi162Scf00286g00236, Peaxi162Scf00286g00237, Peaxi162Scf00286g00327, Peaxi162Scf00286g00338, Peaxi162Scf00286g00341, Peaxi162Scf00286g00342, Peaxi162Scf00286g00439, Peaxi162Scf00286g00447, Peaxi162Scf00286g00528, Peaxi162Scf00286g00729, Peaxi162Scf00286g00825, Peaxi162Scf00286g00828, Peaxi162Scf00286g00938, Peaxi162Scf00286g01042,
Peaxi162Scf00286t00001, Peaxi162Scf00286t00002, Peaxi162Scf00287g00056, Peaxi162Scf00287g00122, Peaxi162Scf00287g00127, Peaxi162Scf00287g00153, Peaxi162Scf00287g00411, Peaxi162Scf00287g01628, Peaxi162Scf00287g01714, Peaxi162Scf00287g01716, Peaxi162Scf00288g00084, Peaxi162Scf00288g00513, Peaxi162Scf00288g00822, Peaxi162Scf00289g00037, Peaxi162Scf00289g00084, Peaxi162Scf00289g00310, Peaxi162Scf00290g00039, Peaxi162Scf00290g00115, Peaxi162Scf00290g00123, Peaxi162Scf00291g00046, Peaxi162Scf00291g00073, Peaxi162Scf00293g00511, Peaxi162Scf00293g00720, Peaxi162Scf00294g00625, Peaxi162Scf00294g00627,
Peaxi162Scf00294g00813, Peaxi162Scf00295g00097, Peaxi162Scf00295g01123, Peaxi162Scf00295g01129, Peaxi162Scf00295g01131, Peaxi162Scf00295g01133, Peaxi162Scf00296g00051, Peaxi162Scf00296g00099, Peaxi162Scf00296g00111, Peaxi162Scf00296g00722, Peaxi162Scf00296g00810, Peaxi162Scf00296g01317, Peaxi162Scf00297g00062, Peaxi162Scf00297g00086, Peaxi162Scf00297g00712, Peaxi162Scf00297g01019, Peaxi162Scf00298g00083, Peaxi162Scf00299g00014, Peaxi162Scf00299g00118, Peaxi162Scf00299g00235, Peaxi162Scf00299g00345, Peaxi162Scf00299g00543, Peaxi162Scf00299g00548, Peaxi162Scf00299g00848, Peaxi162Scf00299g00850,
Peaxi162Scf00299g01125, Peaxi162Scf00299g01126, Peaxi162Scf00299g01145, Peaxi162Scf00300g00012, Peaxi162Scf00300g00064, Peaxi162Scf00300g00728, Peaxi162Scf00300g00827, Peaxi162Scf00300g10017, Peaxi162Scf00301g00144, Peaxi162Scf00301g00315, Peaxi162Scf00301g00415, Peaxi162Scf00301g00519, Peaxi162Scf00301g00622, Peaxi162Scf00302g00017, Peaxi162Scf00302g00128, Peaxi162Scf00302g00313, Peaxi162Scf00303g00066, Peaxi162Scf00303g00141, Peaxi162Scf00304g00025, Peaxi162Scf00304g00075, Peaxi162Scf00304g00085, Peaxi162Scf00304g00127, Peaxi162Scf00304g00616, Peaxi162Scf00304g01028, Peaxi162Scf00304g01110,
Peaxi162Scf00304g01224, Peaxi162Scf00304g01312, Peaxi162Scf00305g00005, Peaxi162Scf00305g00019, Peaxi162Scf00305g00128, Peaxi162Scf00305g00129, Peaxi162Scf00305g00613, Peaxi162Scf00305g00615, Peaxi162Scf00305g00813, Peaxi162Scf00306g00091, Peaxi162Scf00307g00095, Peaxi162Scf00307g00117, Peaxi162Scf00308g00051, Peaxi162Scf00309g00015, Peaxi162Scf00309g00082, Peaxi162Scf00309g00112, Peaxi162Scf00309g00324, Peaxi162Scf00309g00334, Peaxi162Scf00309g00335, Peaxi162Scf00309g00627, Peaxi162Scf00309g00916, Peaxi162Scf00310g00044, Peaxi162Scf00310g00083, Peaxi162Scf00310g00517, Peaxi162Scf00310g00521,
Peaxi162Scf00310g00820, Peaxi162Scf00311g00032, Peaxi162Scf00311g00045, Peaxi162Scf00311g00117, Peaxi162Scf00311g01110, Peaxi162Scf00311g01112, Peaxi162Scf00311g01314, Peaxi162Scf00311g01420, Peaxi162Scf00311g01423, Peaxi162Scf00312g00015, Peaxi162Scf00312g00053, Peaxi162Scf00312g00519, Peaxi162Scf00312g00612, Peaxi162Scf00313g00055, Peaxi162Scf00313g00074, Peaxi162Scf00313g00712, Peaxi162Scf00314g00013, Peaxi162Scf00314g00019, Peaxi162Scf00314g00047, Peaxi162Scf00314g00425, Peaxi162Scf00314g00426, Peaxi162Scf00314g00434, Peaxi162Scf00314g00515, Peaxi162Scf00314g00540, Peaxi162Scf00314g00638,
Peaxi162Scf00314g00729, Peaxi162Scf00314g00827, Peaxi162Scf00314g00838, Peaxi162Scf00314g01032, Peaxi162Scf00315g00815, Peaxi162Scf00315g01119, Peaxi162Scf00316g00026, Peaxi162Scf00316g00045, Peaxi162Scf00316g00329, Peaxi162Scf00316g00517, Peaxi162Scf00316g00518, Peaxi162Scf00316g01115, Peaxi162Scf00317g00017, Peaxi162Scf00317g00019, Peaxi162Scf00317g00022, Peaxi162Scf00317g00616, Peaxi162Scf00318g00033, Peaxi162Scf00318g00041, Peaxi162Scf00318g00210, Peaxi162Scf00318g00211, Peaxi162Scf00318g00323, Peaxi162Scf00318g00410, Peaxi162Scf00318g00811, Peaxi162Scf00318g00917, Peaxi162Scf00318g00918,
Peaxi162Scf00319g00010, Peaxi162Scf00319g00045, Peaxi162Scf00319g00072, Peaxi162Scf00319g00811, Peaxi162Scf00320g00013, Peaxi162Scf00320g00019, Peaxi162Scf00320g00055, Peaxi162Scf00320g00120, Peaxi162Scf00320g00124, Peaxi162Scf00320g00212, Peaxi162Scf00322g00027, Peaxi162Scf00322g00039, Peaxi162Scf00322g00914, Peaxi162Scf00322g00917, Peaxi162Scf00322g00918, Peaxi162Scf00322g00921, Peaxi162Scf00323g00042, Peaxi162Scf00323g00052, Peaxi162Scf00323g00621, Peaxi162Scf00323g00816, Peaxi162Scf00323g00817, Peaxi162Scf00323g00822, Peaxi162Scf00324g00005, Peaxi162Scf00324g00512, Peaxi162Scf00324g00520,
Peaxi162Scf00324g00719, Peaxi162Scf00324g00720, Peaxi162Scf00324g00722, Peaxi162Scf00324g00731, Peaxi162Scf00325g00079, Peaxi162Scf00325g00093, Peaxi162Scf00325g00099, Peaxi162Scf00325g00713, Peaxi162Scf00326g00074, Peaxi162Scf00326g00321, Peaxi162Scf00326g00711, Peaxi162Scf00326g00712, Peaxi162Scf00327g00008, Peaxi162Scf00327g00039, Peaxi162Scf00327g00079, Peaxi162Scf00327g00118, Peaxi162Scf00327g00121, Peaxi162Scf00327g00616, Peaxi162Scf00328g00013, Peaxi162Scf00328g00015, Peaxi162Scf00328g00051, Peaxi162Scf00328g00059, Peaxi162Scf00328g00118, Peaxi162Scf00328g00119, Peaxi162Scf00328g00120,
Peaxi162Scf00328g00219, Peaxi162Scf00328g00220, Peaxi162Scf00328g00319, Peaxi162Scf00328g00525, Peaxi162Scf00328g00529, Peaxi162Scf00328g01215, Peaxi162Scf00329g00024, Peaxi162Scf00329g00312, Peaxi162Scf00329g00318, Peaxi162Scf00329g00410, Peaxi162Scf00329g00616, Peaxi162Scf00329g00618, Peaxi162Scf00329g00816, Peaxi162Scf00329g00929, Peaxi162Scf00329g00933, Peaxi162Scf00330g00006, Peaxi162Scf00330g00012, Peaxi162Scf00330g01114, Peaxi162Scf00330g01221, Peaxi162Scf00330t00122, Peaxi162Scf00331g00086, Peaxi162Scf00331g00310, Peaxi162Scf00331g01017, Peaxi162Scf00331g01118, Peaxi162Scf00332g00031,
Peaxi162Scf00332g00112, Peaxi162Scf00332g00125, Peaxi162Scf00332g00328, Peaxi162Scf00332g00430, Peaxi162Scf00332g00434, Peaxi162Scf00332g00444, Peaxi162Scf00332g00543, Peaxi162Scf00332g00617, Peaxi162Scf00332g00746, Peaxi162Scf00332g00749, Peaxi162Scf00332g00756, Peaxi162Scf00332g00759, Peaxi162Scf00332g00764, Peaxi162Scf00332g00780, Peaxi162Scf00333g00004, Peaxi162Scf00333g00017, Peaxi162Scf00333g00033, Peaxi162Scf00333g00074, Peaxi162Scf00334g00028, Peaxi162Scf00334g00092, Peaxi162Scf00334g00119, Peaxi162Scf00334g00121, Peaxi162Scf00334g00323, Peaxi162Scf00334g00421, Peaxi162Scf00335g00107,
Peaxi162Scf00335g00112, Peaxi162Scf00335g00310, Peaxi162Scf00336g00086, Peaxi162Scf00336g01715, Peaxi162Scf00337g00029, Peaxi162Scf00337g00039, Peaxi162Scf00337g00075, Peaxi162Scf00337g00413, Peaxi162Scf00337g00624, Peaxi162Scf00337g00916, Peaxi162Scf00337g00919, Peaxi162Scf00337g00926, Peaxi162Scf00338g00001, Peaxi162Scf00338g00002, Peaxi162Scf00338g00228, Peaxi162Scf00338g00230, Peaxi162Scf00338g00523, Peaxi162Scf00338g00812, Peaxi162Scf00338t00021, Peaxi162Scf00339g00004, Peaxi162Scf00339g00079, Peaxi162Scf00339g00086, Peaxi162Scf00339g00512, Peaxi162Scf00339g01131, Peaxi162Scf00340g00025,
Peaxi162Scf00340g00061, Peaxi162Scf00340g00069, Peaxi162Scf00340g00071, Peaxi162Scf00340g00315, Peaxi162Scf00340g00812, Peaxi162Scf00341g00621, Peaxi162Scf00341g00624, Peaxi162Scf00341g00821, Peaxi162Scf00342g00034, Peaxi162Scf00342g00097, Peaxi162Scf00342g00098, Peaxi162Scf00342g00124, Peaxi162Scf00342g00929, Peaxi162Scf00342g01215, Peaxi162Scf00342t00042, Peaxi162Scf00342t00049, Peaxi162Scf00342t00051, Peaxi162Scf00342t00052, Peaxi162Scf00342t00054, Peaxi162Scf00342t00055, Peaxi162Scf00342t00058, Peaxi162Scf00342t00059, Peaxi162Scf00342t00411, Peaxi162Scf00342t00414, Peaxi162Scf00342t00511,
Peaxi162Scf00342t00512, Peaxi162Scf00342t00513, Peaxi162Scf00342t00514, Peaxi162Scf00342t00516, Peaxi162Scf00342t00518, Peaxi162Scf00342t00519, Peaxi162Scf00342t00521, Peaxi162Scf00342t00526, Peaxi162Scf00342t00531, Peaxi162Scf00343g00058, Peaxi162Scf00343g00059, Peaxi162Scf00344g00049, Peaxi162Scf00344g00172, Peaxi162Scf00344g00199, Peaxi162Scf00344g00410, Peaxi162Scf00344g01113, Peaxi162Scf00344g01116, Peaxi162Scf00344g01310, Peaxi162Scf00344g01611, Peaxi162Scf00344g01718, Peaxi162Scf00344g02019, Peaxi162Scf00344g02024, Peaxi162Scf00344g02025, Peaxi162Scf00345g00098, Peaxi162Scf00345g00101,
Peaxi162Scf00345g00121, Peaxi162Scf00345g00124, Peaxi162Scf00345g00410, Peaxi162Scf00345g00810, Peaxi162Scf00345g01013, Peaxi162Scf00345g01023, Peaxi162Scf00346g00073, Peaxi162Scf00346g00416, Peaxi162Scf00347g00021, Peaxi162Scf00347g00058, Peaxi162Scf00347g00077, Peaxi162Scf00347g00329, Peaxi162Scf00347g00416, Peaxi162Scf00347g00519, Peaxi162Scf00347g00623, Peaxi162Scf00347g00624, Peaxi162Scf00347g00627, Peaxi162Scf00347g00821, Peaxi162Scf00347g01016, Peaxi162Scf00348g00058, Peaxi162Scf00348g00062, Peaxi162Scf00348g00108, Peaxi162Scf00348g00818, Peaxi162Scf00349g00002, Peaxi162Scf00349g00059,
Peaxi162Scf00349g00066, Peaxi162Scf00350g00013, Peaxi162Scf00350g00014, Peaxi162Scf00350g00058, Peaxi162Scf00350g00103, Peaxi162Scf00351g00017, Peaxi162Scf00351g00112, Peaxi162Scf00351g00119, Peaxi162Scf00351g00221, Peaxi162Scf00351g00316, Peaxi162Scf00351g00317, Peaxi162Scf00351g00613, Peaxi162Scf00351g00618, Peaxi162Scf00351g00818, Peaxi162Scf00351g00820, Peaxi162Scf00351g00911, Peaxi162Scf00351t00021, Peaxi162Scf00352g00107, Peaxi162Scf00352g00213, Peaxi162Scf00353g00026, Peaxi162Scf00353g00737, Peaxi162Scf00354g00026, Peaxi162Scf00354g00084, Peaxi162Scf00354g00210, Peaxi162Scf00354g00314,
Peaxi162Scf00357g00013, Peaxi162Scf00357g00054, Peaxi162Scf00357g00064, Peaxi162Scf00357g00065, Peaxi162Scf00357g00218, Peaxi162Scf00357g00316, Peaxi162Scf00357g00721, Peaxi162Scf00357g00724, Peaxi162Scf00358g01214, Peaxi162Scf00359g00031, Peaxi162Scf00359g00108, Peaxi162Scf00359g00123, Peaxi162Scf00359g00213, Peaxi162Scf00359g01116, Peaxi162Scf00359g01221, Peaxi162Scf00359g01225, Peaxi162Scf00359g10124, Peaxi162Scf00360g00056, Peaxi162Scf00360g00064, Peaxi162Scf00360g00419, Peaxi162Scf00361g00076, Peaxi162Scf00361g00518, Peaxi162Scf00361g00612, Peaxi162Scf00361g00712, Peaxi162Scf00361g00910,
Peaxi162Scf00361g00912, Peaxi162Scf00362g00022, Peaxi162Scf00362g00048, Peaxi162Scf00362g00110, Peaxi162Scf00362g00134, Peaxi162Scf00362g00156, Peaxi162Scf00362g00220, Peaxi162Scf00362g00244, Peaxi162Scf00362g00249, Peaxi162Scf00362g00339, Peaxi162Scf00362g00351, Peaxi162Scf00362g00356, Peaxi162Scf00362g00434, Peaxi162Scf00362g00634, Peaxi162Scf00362g00651, Peaxi162Scf00362g00718, Peaxi162Scf00362g00720, Peaxi162Scf00362g00721, Peaxi162Scf00362g00841, Peaxi162Scf00362g00852, Peaxi162Scf00362g00956, Peaxi162Scf00362g01046, Peaxi162Scf00362g01132, Peaxi162Scf00362t00117, Peaxi162Scf00363g00033,
Peaxi162Scf00363g00049, Peaxi162Scf00363g00052, Peaxi162Scf00363g00082, Peaxi162Scf00363g00321, Peaxi162Scf00363g00323, Peaxi162Scf00363g00412, Peaxi162Scf00363g00520, Peaxi162Scf00364g00023, Peaxi162Scf00364g00025, Peaxi162Scf00364g00073, Peaxi162Scf00364g00127, Peaxi162Scf00365g00018, Peaxi162Scf00365g00022, Peaxi162Scf00365g00066, Peaxi162Scf00365g00110, Peaxi162Scf00365g00212, Peaxi162Scf00365g00930, Peaxi162Scf00365g00936, Peaxi162Scf00365g10014, Peaxi162Scf00366g00003, Peaxi162Scf00366g00011, Peaxi162Scf00366g00032, Peaxi162Scf00366g00127, Peaxi162Scf00366g00316, Peaxi162Scf00367g00088,
Peaxi162Scf00367g00092, Peaxi162Scf00367g00735, Peaxi162Scf00368g00061, Peaxi162Scf00369g00067, Peaxi162Scf00369g00099, Peaxi162Scf00369g00109, Peaxi162Scf00369g00124, Peaxi162Scf00369g00132, Peaxi162Scf00370g00044, Peaxi162Scf00370g00058, Peaxi162Scf00370g00066, Peaxi162Scf00370g00071, Peaxi162Scf00370g00117, Peaxi162Scf00371g00032, Peaxi162Scf00371g00319, Peaxi162Scf00371g00510, Peaxi162Scf00371g00721, Peaxi162Scf00372g00041, Peaxi162Scf00372g00054, Peaxi162Scf00372g00069, Peaxi162Scf00372g00096, Peaxi162Scf00372g01312, Peaxi162Scf00372g01313, Peaxi162Scf00373g00021, Peaxi162Scf00373g00053,
Peaxi162Scf00373g00084, Peaxi162Scf00373g00122, Peaxi162Scf00373g00139, Peaxi162Scf00373t00081, Peaxi162Scf00373t00083, Peaxi162Scf00374g00724, Peaxi162Scf00375g00035, Peaxi162Scf00375g00044, Peaxi162Scf00375g00214, Peaxi162Scf00375g00423, Peaxi162Scf00375g01017, Peaxi162Scf00376g00120, Peaxi162Scf00376g00125, Peaxi162Scf00376g00130, Peaxi162Scf00376g00210, Peaxi162Scf00376g00211, Peaxi162Scf00376g00325, Peaxi162Scf00376g00327, Peaxi162Scf00376g00329, Peaxi162Scf00376g00824, Peaxi162Scf00376g00828, Peaxi162Scf00376g00834, Peaxi162Scf00377g00018, Peaxi162Scf00377g00043, Peaxi162Scf00377g00210
